Lysine metabolism in Gordonia malaquae NBRC 108250
Subsystem of EMBL GEMs Gordonia malaquae NBRC 108250, a genome-scale metabolic model of Gordonia malaquae NBRC 108250. It holds 6 reactions and 5 genes.
The model file names no subsystems; reactions are grouped by the subsystem or pathway that their identifiers have in BiGG, VMH, KEGG or MetaCyc, so a group may be only a fragment of its pathway.

- L-Lysine + O2 => CO2 + H+ + H2O + 5-Aminopentanamide in the cytosol. Lysine oxygenase (EC 1.13.12.2), encoded by WP_008380504.1.
- H2O + 5-Aminopentanamide => 5-Aminopentanoate + Ammonia in the cytosol. APENTAMAH (EC 3.5.1.30), no gene assigned.
- 2-Oxoglutarate + 5-Aminopentanoate <=> L-Glutamate + 5-Oxopentanoate in the cytosol. 5-aminopentanoate:2-oxoglutarate aminotransferase (EC 2.6.1.48), no gene assigned.
- H2O + NAD+ + 5-Oxopentanoate => 2 H+ + NADH + Glutarate in the cytosol. Glutarate-semialdehyde:NAD+ oxidoreductase (EC 1.2.1.20), encoded by WP_008380101.1 or WP_040519785.1 or WP_040519999.1.
- ATP + CoA + Glutarate => ADP + Phosphate + Glutaryl-CoA in the cytosol. Glutaryl-CoA synthetase (EC 6.2.1.6), no gene assigned.
- FAD + H+ + Glutaryl-CoA => Crotonoyl-CoA + CO2 + FADH2 in the cytosol. Glutaryl-CoA dehydrogenase (citosol) (EC 1.3.99.7), encoded by WP_008377358.1.